CTP biosynthesis via de novo pathway in Rodentolepis nana

Class: Pyrimidine metabolism. Proteins placed by automatic annotation (unreviewed entries).

Sub-pathway: CTP from UDP
Step 2 of 2: CTP synthase (glutamine hydrolyzing) (EC 6.3.4.2). Genes: HNAJ_LOCUS1053 (A0A158QGX8)
  UTP + L-glutamine + ATP + H2O = CTP + L-glutamate + ADP + phosphate + 2 H(+) [RHEA:26426]
